Organism: Hippolais icterina. Proteins placed by automatic annotation (unreviewed entries).

Sub-pathway: N-acetyl-alpha-D-glucosamine 1-phosphate from alpha-D-glucosamine 6-phosphate (route I)
Step 1 of 2: glucosamine-phosphate N-acetyltransferase (EC 2.3.1.4). Genes: Gnpnat1 (HIPICT_R12683, A0A7L2LZ93)
  D-glucosamine 6-phosphate + acetyl-CoA = N-acetyl-D-glucosamine 6-phosphate + CoA + H(+) [RHEA:10292]
Step 2 of 2: phosphoacetylglucosamine mutase (EC 5.4.2.3). Genes: Pgm3 (HIPICT_R02358, A0A7L2LDQ3)
  N-acetyl-alpha-D-glucosamine 1-phosphate = N-acetyl-D-glucosamine 6-phosphate [RHEA:23804]

Sub-pathway: alpha-D-glucosamine 6-phosphate from D-fructose 6-phosphate
Step 1 of 1: glutamine--fructose-6-phosphate transaminase (isomerizing) (EC 2.6.1.16). Genes: Gfpt1 (HIPICT_R05487, A0A7L2L9G7), Gfpt2 (HIPICT_R08959, A0A7L2M5Q9)
  D-fructose 6-phosphate + L-glutamine = D-glucosamine 6-phosphate + L-glutamate [RHEA:13237]

Pathway: UDP-N-acetyl-alpha-D-glucosamine biosynthesis (nucleotide-sugar biosynthesis) in Hippolais icterina.
